A KEGG organism pathway
Organism: Scyliorhinus canicula (smaller spotted catshark) (Eukaryotes > Animals > other Vertebrates > Cartilaginous fishes)
Derived from the reference map by orthology, which does not show that the pathway is active here.

[Reactions]
  (1R,2S)-Naphthalene 1,2-oxide => (1R)-Hydroxy-(2R)-glutathionyl-1,2-dihydronaphthalene. (1R,2S)-Naphthalene 1,2-oxide + Glutathione <=> (1R)-Hydroxy-(2R)-glutathionyl-1,2-dihydronaphthalene (R07002, EC 2.5.1.18). Catalysed by prostaglandin-H2 D-isomerase / glutathione transferase: 119963514; glutathione S-transferase kappa 1: 119951015.
  (1R,2S)-Naphthalene 1,2-oxide => 1,2-Dihydronaphthalene-1,2-diol. (1R,2S)-Naphthalene 1,2-oxide + H2O <=> 1,2-Dihydronaphthalene-1,2-diol (R07013, EC 3.3.2.9). Catalysed by microsomal epoxide hydrolase: 119966966.
  1,2-Dihydronaphthalene-1,2-diol => Naphthalene-1,2-diol. 1,2-Dihydronaphthalene-1,2-diol + NADP+ <=> Naphthalene-1,2-diol + NADPH + H+ (R07015, EC 1.3.1.20). Catalysed by dihydrodiol dehydrogenase / D-xylose 1-dehydrogenase (NADP): 119956645.
  (1S,2R)-Naphthalene 1,2-oxide => (1R)-Glutathionyl-(2R)-hydroxy-1,2-dihydronaphthalene. (1S,2R)-Naphthalene 1,2-oxide + Glutathione <=> (1R)-Glutathionyl-(2R)-hydroxy-1,2-dihydronaphthalene (R07003, EC 2.5.1.18). Catalysed by prostaglandin-H2 D-isomerase / glutathione transferase: 119963514; glutathione S-transferase kappa 1: 119951015.
  (1S,2R)-Naphthalene 1,2-oxide => (1S)-Hydroxy-(2S)-glutathionyl-1,2-dihydronaphthalene. (1S,2R)-Naphthalene 1,2-oxide + Glutathione <=> (1S)-Hydroxy-(2S)-glutathionyl-1,2-dihydronaphthalene (R07004, EC 2.5.1.18). Catalysed by prostaglandin-H2 D-isomerase / glutathione transferase: 119963514; glutathione S-transferase kappa 1: 119951015.
  (1S,2R)-Naphthalene 1,2-oxide => 1,2-Dihydronaphthalene-1,2-diol. (1S,2R)-Naphthalene 1,2-oxide + H2O <=> 1,2-Dihydronaphthalene-1,2-diol (R07014, EC 3.3.2.9). Catalysed by microsomal epoxide hydrolase: 119966966.
  1-Nitronaphthalene-7,8-oxide => 1-Nitro-7-hydroxy-8-glutathionyl-7,8-dihydronaphthalene. 1-Nitronaphthalene-7,8-oxide + Glutathione <=> 1-Nitro-7-hydroxy-8-glutathionyl-7,8-dihydronaphthalene (R07023, EC 2.5.1.18). Catalysed by prostaglandin-H2 D-isomerase / glutathione transferase: 119963514; glutathione S-transferase kappa 1: 119951015.
  1-Nitronaphthalene-7,8-oxide => 1-Nitro-7-glutathionyl-8-hydroxy-7,8-dihydronaphthalene. 1-Nitronaphthalene-7,8-oxide + Glutathione <=> 1-Nitro-7-glutathionyl-8-hydroxy-7,8-dihydronaphthalene (R07024, EC 2.5.1.18). Catalysed by prostaglandin-H2 D-isomerase / glutathione transferase: 119963514; glutathione S-transferase kappa 1: 119951015.
  1-Nitronaphthalene-5,6-oxide => 1-Nitro-5-hydroxy-6-glutathionyl-5,6-dihydronaphthalene. 1-Nitronaphthalene-5,6-oxide + Glutathione <=> 1-Nitro-5-hydroxy-6-glutathionyl-5,6-dihydronaphthalene (R07025, EC 2.5.1.18). Catalysed by prostaglandin-H2 D-isomerase / glutathione transferase: 119963514; glutathione S-transferase kappa 1: 119951015.
  1-Nitronaphthalene-5,6-oxide => 1-Nitro-5-glutathionyl-6-hydroxy-5,6-dihydronaphthalene. 1-Nitronaphthalene-5,6-oxide + Glutathione <=> 1-Nitro-5-glutathionyl-6-hydroxy-5,6-dihydronaphthalene (R07026, EC 2.5.1.18). Catalysed by prostaglandin-H2 D-isomerase / glutathione transferase: 119963514; glutathione S-transferase kappa 1: 119951015.
  1-Nitronaphthalene-5,6-oxide => 1-Nitro-5,6-dihydroxy-dihydronaphthalene. 1-Nitronaphthalene-5,6-oxide + H2O <=> 1-Nitro-5,6-dihydroxy-dihydronaphthalene (R07027, EC 3.3.2.9). Catalysed by microsomal epoxide hydrolase: 119966966.
  Bromobenzene-3,4-oxide => 3,4-Dihydro-3-hydroxy-4-S-glutathionyl bromobenzene. Bromobenzene-3,4-oxide + Glutathione <=> 3,4-Dihydro-3-hydroxy-4-S-glutathionyl bromobenzene (R07069, EC 2.5.1.18). Catalysed by prostaglandin-H2 D-isomerase / glutathione transferase: 119963514; glutathione S-transferase kappa 1: 119951015.
  Bromobenzene-3,4-oxide => Bromobenzene-3,4-dihydrodiol. Bromobenzene-3,4-oxide + H2O <=> Bromobenzene-3,4-dihydrodiol (R07071, EC 3.3.2.9). Catalysed by microsomal epoxide hydrolase: 119966966.
  Bromobenzene-2,3-oxide => 2,3-Dihydro-2-S-glutathionyl-3-hydroxy bromobenzene. Bromobenzene-2,3-oxide + Glutathione <=> 2,3-Dihydro-2-S-glutathionyl-3-hydroxy bromobenzene (R07070, EC 2.5.1.18). Catalysed by prostaglandin-H2 D-isomerase / glutathione transferase: 119963514; glutathione S-transferase kappa 1: 119951015.
  Bromobenzene-2,3-oxide => Bromobenzene-2,3-dihydrodiol. Bromobenzene-2,3-oxide + H2O <=> Bromobenzene-2,3-dihydrodiol (R07072, EC 3.3.2.9). Catalysed by microsomal epoxide hydrolase: 119966966.
  Benzo[a]pyrene => Benzo[a]pyrene-4,5-oxide + Benzo[a]pyrene-9,10-oxide + Benzo[a]pyrene-7,8-oxide. Benzo[a]pyrene + NADPH + Oxygen + H+ <=> Benzo[a]pyrene-9,10-oxide + NADP+ + H2O (R07079, EC 1.14.14.1). Catalysed by cytochrome P450 family 1 subfamily B1: 119967059.
  Benzo[a]pyrene-7,8-oxide => Benzo[a]pyrene-7,8-dihydrodiol. Benzo[a]pyrene-7,8-oxide + H2O <=> Benzo[a]pyrene-7,8-dihydrodiol (R07082, EC 3.3.2.9). Catalysed by microsomal epoxide hydrolase: 119966966.
  Benzo[a]pyrene-7,8-dihydrodiol => 7,8-Dihydro-7-hydroxy-8-S-glutathionyl-benzo[a]pyrene. Benzo[a]pyrene-7,8-dihydrodiol + Glutathione <=> 7,8-Dihydro-7-hydroxy-8-S-glutathionyl-benzo[a]pyrene + H2O (R07084, EC 2.5.1.18). Catalysed by prostaglandin-H2 D-isomerase / glutathione transferase: 119963514; glutathione S-transferase kappa 1: 119951015.
  Benzo[a]pyrene-7,8-dihydrodiol => Benzo[a]pyrene-7,8-dihydrodiol-9,10-oxide. Benzo[a]pyrene-7,8-dihydrodiol + NADPH + Oxygen + H+ <=> Benzo[a]pyrene-7,8-dihydrodiol-9,10-oxide + NADP+ + H2O (R07085, EC 1.14.14.1). Catalysed by cytochrome P450 family 1 subfamily B1: 119967059.
  9-Hydroxybenzo[a]pyrene => 9-Hydroxybenzo[a]pyrene-4,5-oxide. 9-Hydroxybenzo[a]pyrene + NADPH + Oxygen + H+ <=> 9-Hydroxybenzo[a]pyrene-4,5-oxide + NADP+ + H2O (R07087, EC 1.14.14.1). Catalysed by cytochrome P450 family 1 subfamily B1: 119967059.
  Benzo[a]pyrene-4,5-oxide => 4,5-Dihydro-4-hydroxy-5-S-glutathionyl-benzo[a]pyrene. Benzo[a]pyrene-4,5-oxide + Glutathione <=> 4,5-Dihydro-4-hydroxy-5-S-glutathionyl-benzo[a]pyrene (R07083, EC 2.5.1.18). Catalysed by prostaglandin-H2 D-isomerase / glutathione transferase: 119963514; glutathione S-transferase kappa 1: 119951015.
  Benzo[a]pyrene => Benzo[a]pyrene-4,5-oxide + Benzo[a]pyrene-9,10-oxide + Benzo[a]pyrene-7,8-oxide. Benzo[a]pyrene + NADPH + Oxygen + H+ <=> Benzo[a]pyrene-7,8-oxide + NADP+ + H2O (R07080, EC 1.14.14.1). Catalysed by cytochrome P450 family 1 subfamily B1: 119967059.
  Benzo[a]pyrene => Benzo[a]pyrene-4,5-oxide + Benzo[a]pyrene-9,10-oxide + Benzo[a]pyrene-7,8-oxide. Benzo[a]pyrene + NADPH + Oxygen + H+ <=> Benzo[a]pyrene-4,5-oxide + NADP+ + H2O (R07081, EC 1.14.14.1). Catalysed by cytochrome P450 family 1 subfamily B1: 119967059.
  2,2-Dichloroacetaldehyde => S-(2,2-Dichloro-1-hydroxy)ethyl glutathione. 2,2-Dichloroacetaldehyde + Glutathione <=> S-(2,2-Dichloro-1-hydroxy)ethyl glutathione (R07091, EC 2.5.1.18). Catalysed by prostaglandin-H2 D-isomerase / glutathione transferase: 119963514; glutathione S-transferase kappa 1: 119951015.
  1,1-Dichloroethylene epoxide => 2-(S-Glutathionyl)acetyl chloride. 1,1-Dichloroethylene epoxide + Glutathione <=> 2-(S-Glutathionyl)acetyl chloride + Hydrochloric acid (R07092, EC 2.5.1.18). Catalysed by prostaglandin-H2 D-isomerase / glutathione transferase: 119963514; glutathione S-transferase kappa 1: 119951015.
  2-(S-Glutathionyl)acetyl chloride => 2-(S-Glutathionyl)acetyl glutathione. 2-(S-Glutathionyl)acetyl chloride + Glutathione <=> 2-(S-Glutathionyl)acetyl glutathione + Hydrochloric acid (R07094, EC 2.5.1.18). Catalysed by prostaglandin-H2 D-isomerase / glutathione transferase: 119963514; glutathione S-transferase kappa 1: 119951015.
  Chloroacetyl chloride => S-(2-Chloroacetyl)glutathione. Chloroacetyl chloride + Glutathione <=> S-(2-Chloroacetyl)glutathione + Hydrochloric acid (R07093, EC 2.5.1.18). Catalysed by prostaglandin-H2 D-isomerase / glutathione transferase: 119963514; glutathione S-transferase kappa 1: 119951015.
  Chloral hydrate => Trichloroethanol. Chloral hydrate + NADH + H+ <=> Trichloroethanol + NAD+ + H2O (R07105, EC 1.1.1.1). Catalysed by S-(hydroxymethyl)glutathione dehydrogenase / alcohol dehydrogenase: 119963526.
  Trichloroethanol <=> Trichloroethanol glucuronide. Trichloroethanol + UDP-glucuronate <=> Trichloroethanol glucuronide + UDP (R07106, EC 2.4.1.17). Catalysed by glucuronosyltransferase: 119955911, 119959365, 119975061, 119975065, 119975094.
  Trichloroethene => S-(1,2-Dichlorovinyl)glutathione. Trichloroethene + Glutathione <=> S-(1,2-Dichlorovinyl)glutathione + Hydrochloric acid (R07100, EC 2.5.1.18). Catalysed by prostaglandin-H2 D-isomerase / glutathione transferase: 119963514; glutathione S-transferase kappa 1: 119951015.
  2-Bromoacetaldehyde => S-(Formylmethyl)glutathione. 2-Bromoacetaldehyde + Glutathione <=> S-(Formylmethyl)glutathione + Hydrobromic acid (R07116, EC 2.5.1.18). Catalysed by prostaglandin-H2 D-isomerase / glutathione transferase: 119963514; glutathione S-transferase kappa 1: 119951015.
  1,2-Dibromoethane => Glutathione episulfonium ion. 1,2-Dibromoethane + Glutathione + H+ <=> Glutathione episulfonium ion + 2 Hydrobromic acid (R07113, EC 2.5.1.18). Catalysed by prostaglandin-H2 D-isomerase / glutathione transferase: 119963514; glutathione S-transferase kappa 1: 119951015.
  Aflatoxin B1-exo-8,9-epoxide => Aflatoxin B1exo-8,9-epoxide-GSH. Aflatoxin B1-exo-8,9-epoxide + Glutathione <=> Aflatoxin B1exo-8,9-epoxide-GSH (R09409, EC 2.5.1.18). Catalysed by prostaglandin-H2 D-isomerase / glutathione transferase: 119963514; glutathione S-transferase kappa 1: 119951015.
  Aflatoxin B1-exo-8,9-epoxide => Aflatoxin B1 diol. Aflatoxin B1-exo-8,9-epoxide + H2O <=> Aflatoxin B1 diol (R09410, EC 3.3.2.9). Catalysed by microsomal epoxide hydrolase: 119966966.
  Aflatoxin B1 dialdehyde <=> 1,2,3,4-Tetrahydro-alpha,7-dihydroxy-beta-(hydroxymethyl)-9-methoxy-3,4-dioxocyclopenta[c][1]benzopyran-6-propanal (R09412). Catalysed by aflatoxin B1 aldehyde reductase: 119979462, 119979463.
  1,2,3,4-Tetrahydro-alpha,7-dihydroxy-beta-(hydroxymethyl)-9-methoxy-3,4-dioxocyclopenta[c][1]benzopyran-6-propanal <=> 6-[2,3-Dihydroxy-1-(hydroxymethyl)propyl]-1,2-dihydro-7-hydroxy-9-methoxy-cyclopenta[c][1]benzopyran-3,4-dione (R09414). Catalysed by aflatoxin B1 aldehyde reductase: 119979462, 119979463.
  Aflatoxin B1 dialdehyde <=> alpha-(1,2-Dihydroxyethyl)-1,2,3,4-tetrahydro-7-hydroxy-9-methoxy-3,4-dioxocyclopenta[c][1]benzopyran-6-acetaldehyde (R09413). Catalysed by aflatoxin B1 aldehyde reductase: 119979462, 119979463.
  alpha-(1,2-Dihydroxyethyl)-1,2,3,4-tetrahydro-7-hydroxy-9-methoxy-3,4-dioxocyclopenta[c][1]benzopyran-6-acetaldehyde <=> 6-[2,3-Dihydroxy-1-(hydroxymethyl)propyl]-1,2-dihydro-7-hydroxy-9-methoxy-cyclopenta[c][1]benzopyran-3,4-dione (R09415). Catalysed by aflatoxin B1 aldehyde reductase: 119979462, 119979463.
  7,12-Dimethylbenz[a]anthracene => 1a,11b-Dihydro-4,9-dimethylbenz[a]anthra[3,4-b]oxirene. 7,12-Dimethylbenz[a]anthracene + Oxygen + NADPH + H+ <=> 1a,11b-Dihydro-4,9-dimethylbenz[a]anthra[3,4-b]oxirene + H2O + NADP+ (R09416, EC 1.14.14.1). Catalysed by cytochrome P450 family 1 subfamily B1: 119967059.
  1a,11b-Dihydro-4,9-dimethylbenz[a]anthra[3,4-b]oxirene => trans-3,4-Dihydro-3,4-dihydroxy-7,12-dimethylbenz[a]anthracene. 1a,11b-Dihydro-4,9-dimethylbenz[a]anthra[3,4-b]oxirene + H2O <=> trans-3,4-Dihydro-3,4-dihydroxy-7,12-dimethylbenz[a]anthracene (R09417, EC 3.3.2.9). Catalysed by microsomal epoxide hydrolase: 119966966.
  trans-3,4-Dihydro-3,4-dihydroxy-7,12-dimethylbenz[a]anthracene => (1aalpha,2beta,3alpha,11calpha)-1a,2,3,11c-Tetrahydro-6,11-dimethylbenzo[6,7]phenanthro[3,4-b]oxirene-2,3-diol. trans-3,4-Dihydro-3,4-dihydroxy-7,12-dimethylbenz[a]anthracene + Oxygen + NADPH + H+ <=> (1aalpha,2beta,3alpha,11calpha)-1a,2,3,11c-Tetrahydro-6,11-dimethylbenzo[6,7]phenanthro[3,4-b]oxirene-2,3-diol + H2O + NADP+ (R09418, EC 1.14.14.1). Catalysed by cytochrome P450 family 1 subfamily B1: 119967059.
  4-(N-Nitrosomethylamino)-1-(3-pyridyl)-1-butanone => 4-(Methylnitrosamino)-1-(3-pyridyl)-1-butanol. 4-(N-Nitrosomethylamino)-1-(3-pyridyl)-1-butanone + NADPH + H+ <=> 4-(Methylnitrosamino)-1-(3-pyridyl)-1-butanol + NADP+ (R09420, EC 1.1.1.146, 1.1.1.184). Catalysed by carbonyl reductase 1: cbr1 (119968796); corticosteroid 11-beta-dehydrogenase isozyme 1: 119953314.
  Links 4-(Methylnitrosamino)-1-(3-pyridyl)-1-butanol and 4-(Methylnitrosamino)-1-(3-pyridyl)-1-butanol glucuronide. 4-(Methylnitrosamino)-1-(3-pyridyl)-1-butanol + UDP-glucuronate <=> 4-(Methylnitrosamino)-1-(3-pyridyl)-1-butanol glucuronide + UDP (R09426, EC 2.4.1.17). Catalysed by glucuronosyltransferase: 119955911, 119959365, 119975061, 119975065, 119975094.
  Links 4-(Methylnitrosamino)-1-(3-pyridyl)-1-butanol and NNAL-N-glucuronide. 4-(Methylnitrosamino)-1-(3-pyridyl)-1-butanol + UDP-glucuronate <=> NNAL-N-glucuronide + UDP (R09427, EC 2.4.1.17). Catalysed by glucuronosyltransferase: 119955911, 119959365, 119975061, 119975065, 119975094.
  7,12-Dimethylbenz[a]anthracene => 7,12-Dimethylbenz[a]anthracene 5,6-oxide. 7,12-Dimethylbenz[a]anthracene + Oxygen + NADPH + H+ <=> 7,12-Dimethylbenz[a]anthracene 5,6-oxide + H2O + NADP+ (R09442, EC 1.14.14.1). Catalysed by cytochrome P450 family 1 subfamily B1: 119967059.
  7,12-Dimethylbenz[a]anthracene 5,6-oxide => trans-5,6-Dihydro-5,6-dihydroxy-7,12-dimethylbenz[a]anthracene. 7,12-Dimethylbenz[a]anthracene 5,6-oxide + H2O <=> trans-5,6-Dihydro-5,6-dihydroxy-7,12-dimethylbenz[a]anthracene (R09443, EC 3.3.2.9). Catalysed by microsomal epoxide hydrolase: 119966966.

This pathway is Metabolism of xenobiotics by cytochrome P450 - Scyliorhinus canicula (smaller spotted catshark).
KEGG pathway scau00980
Class: Metabolism > Xenobiotics biodegradation and metabolism
